ADORA2B
Organism: Bos taurus
Protein name: Adenosine receptor A2b

Ligands in cell-cell communication lists:
- NTN1: listed by ConnectomeDB2025; inferred from the human pair; PMID 11048721